microRNA family: miR-487b (seed AUCGUAC)
Species: Bos taurus
Database: TargetScanHuman 8.0
Description: Members: bta-miR-487b AAUCGUACAGGGUCAUCCACUU
Method: default predictions from seed matches in 3' UTRs; a lower score predicts stronger repression; sites lie in this species' sequence aligned to the human 3' UTR, and genes are matched by the human symbol

Cumulative weighted context++ score -0.4 or lower (5):
GLCCI1, HERPUD1, IRS1, PAK7, ZMYND8

Score from -0.4 to -0.2 (7):
ASTN1, EFHD2, FRMPD4, ITGA6, KAT6B, PCF11, WWC2

Score weaker than -0.2, or not scored (4):
- LRP6 (LDL receptor related protein 6)
- NRARP (NOTCH regulated ankyrin repeat protein)
- PLXNB2 (plexin B2)
- SSBP3 (single stranded DNA binding protein 3)
